# Ascorbate and aldarate metabolism - Cellvibrio japonicus
KEGG pathway cja00053
Organism: Cellvibrio japonicus (Prokaryotes > Bacteria > other Gammaproteobacteria > Cellvibrio)
Genes are placed on KEGG's reference pathway by orthology. The organism may not use every step.
Class: Metabolism > Carbohydrate metabolism

[UDP-GlcA/GalA biosynthesis, UDP-Glc => UDP-GlcA => UDP-GalA (module M00999, complete in this genome)]
1) UDP-glucose => UDP-glucuronate. UDP-glucose + H2O + 2 NAD+ <=> UDP-glucuronate + 2 NADH + 2 H+ (R00286, EC 1.1.1.22). Catalysed by UDPglucose 6-dehydrogenase: CJA_3434.
2) UDP-glucuronate <=> UDP-D-galacturonate (R01385, EC 5.1.3.6). Catalysed by UDP-glucuronate 4-epimerase: CJA_3427.

[Further reactions]
L-Gulonate <=> L-Gulono-1,4-lactone. L-Gulono-1,4-lactone + H2O <=> L-Gulonate (R02933, EC 3.1.1.17). Catalysed by gluconolactonase: CJA_0344, gnl (CJA_2000).
L-Ribulose 5-phosphate <=> D-Xylulose 5-phosphate (R05850, EC 5.1.3.4). Catalysed by L-ribulose-5-phosphate 4-epimerase: CJA_3016.
L-Galactose => L-Galactono-1,4-lactone. L-Galactose + NAD+ <=> L-Galactono-1,4-lactone + NADH + H+ (R07675, EC 1.1.1.122). Catalysed by D-threo-aldose 1-dehydrogenase: CJA_1135.

[Compounds on the reference map, across all species]
Pyruvate; 2-Oxoglutarate; UDP-glucose; Ascorbate; GDP-mannose; myo-Inositol; UDP-glucuronate; D-Glucuronate; D-Arabinose; D-Xylulose 5-phosphate; L-Arabinose; D-Galacturonate; 2,5-Dioxopentanoate; L-Arabinonate; D-Tagaturonate; UDP-D-galacturonate; 3-Dehydro-L-gulonate; D-Arabinono-1,4-lactone; 5-Dehydro-4-deoxy-D-glucarate; 2-Dehydro-3-deoxy-L-arabinonate; L-Gulonate; D-Glucarate; D-Arabinonate; D-Galactarate; L-Gulono-1,4-lactone; Monodehydroascorbate; L-Ribulose 5-phosphate; L-Arabinono-1,4-lactone; L-Galactono-1,4-lactone; 2-Hydroxy-3-oxopropanoate; Threonate; L-Galactose; GDP-L-galactose; D-Glucuronolactone; beta-D-Glucuronoside; 3-Dehydro-L-threonate; L-xylo-Hexulonolactone; L-Xylulose 5-phosphate; 2-Dehydro-3-deoxy-D-xylonate; 2-Dehydro-3-deoxy-D-glucarate; 1-Phospho-alpha-D-galacturonate; (4R,5S)-4,5,6-Trihydroxy-2,3-dioxohexanoate; D-Glucuronate 1-phosphate; L-Xylonate; L-Lyxonate; Dehydroascorbate; Dehydro-D-arabinono-1,4-lactone; 3-Dehydro-L-gulonate 6-phosphate; L-Gulose; L-Gulose 1-phosphate; GDP-L-gulose; beta-L-Galactose 1-phosphate; L-Galactonate; L-Ascorbate 6-phosphate; D-Galactaro-1,5-lactone; D-Galactaro-1,4-lactone; L-Galactono-1,5-lactone

[Modules complete in this genome]
UDP-GlcA/GalA biosynthesis, UDP-Glc => UDP-GlcA => UDP-GalA (M00999)

[Related pathways]
Citrate cycle (TCA cycle); Pentose and glucuronate interconversions; Fructose and mannose metabolism; Amino sugar and nucleotide sugar metabolism; Glyoxylate and dicarboxylate metabolism
